Organism: Anopheles farauti. Proteins placed by automatic annotation (unreviewed entries).

Sub-pathway: L-glutamate from 2-oxoglutarate and L-glutamine (NAD(+) route)
Step 1 of 1: glutamate synthase (NADH) (EC 1.4.1.14). Genes: AFAF001221 (A0A182Q1H6)
  2 L-glutamate + NAD(+) = L-glutamine + 2-oxoglutarate + NADH + H(+) [RHEA:13753]

Pathway: L-glutamate biosynthesis via GLT pathway (amino-acid biosynthesis) in Anopheles farauti.
